# Amino acid metabolism > biosynthesis > glutamate family > glutamate-derived amino acids > ornithine > N2-acetylornithine deacetylase

Organism: Ananas comosus
Source: MapMan bin assignment (PLAZA 5.0)

Genes assigned to this bin (5):
Aco018849, Aco028297, Aco028298, Aco028299, LOC109707302

Identifier: 4.1.1.1.1.6
Parent bin: Amino acid metabolism > biosynthesis > glutamate family > glutamate-derived amino acids > ornithine
